diacylglycerol and triacylglycerol biosynthesis in Pelvetia canaliculata
Subsystem of phaeogem Pelvetia canaliculata, a genome-scale metabolic model of Pelvetia canaliculata. It holds 6 reactions and 75 genes.

1. stearoyl-glycerol-3-phosphate O-acyltransferase (RXN-1381)
   an acyl-CoA + sn-glycerol 3-phosphate => a 2-lysophosphatidate + CoA  (cytosol)
   Genes: (P_canaliculata_contig32125_14038_1) or (P_canaliculata_contig4566_16914_1) or (P_canaliculata_contig6550_19956_1) or (P_canaliculata_contig17859_9042_1) or (P_canaliculata_contig11377_1756_1) or (P_canaliculata_contig32125_14038_1 and P_canaliculata_contig11377_1756_1) or (P_canaliculata_contig21248_10557_1) or (P_canaliculata_contig37445_15269_1) or (P_canaliculata_contig472_17239_1) or (P_canaliculata_contig126140_3425_1) or (P_canaliculata_contig74735_21076_1) or (P_canaliculata_contig63540_19725_1) or (P_canaliculata_contig51954_18028_1) or (P_canaliculata_contig100195_72_1 and P_canaliculata_contig100195_73_1 and P_canaliculata_contig83309_22130_1 and P_canaliculata_contig53020_18183_1) or (P_canaliculata_contig18449_9310_1)

2. 1-acyl-sn-glycero-3-phosphate acyltransferase (RXN-1623)
   an acyl-CoA + a 2-lysophosphatidate => a phosphatidate + CoA  (cytosol)
   Genes: (P_canaliculata_contig11670_2171_1) or (P_canaliculata_contig1969_9868_1) or (P_canaliculata_contig23309_11320_1) or (P_canaliculata_contig3287_14199_1) or (P_canaliculata_contig4929_17571_1 and P_canaliculata_contig12779_3606_1) or (P_canaliculata_contig5283_18153_1) or (P_canaliculata_contig600_19269_1) or (P_canaliculata_contig22331_10946_1) or (P_canaliculata_contig30280_13594_1 and P_canaliculata_contig137_4755_1) or (P_canaliculata_contig2875_13121_1) or (P_canaliculata_contig1817_9211_1) or (P_canaliculata_contig8702_22550_1) or (P_canaliculata_contig15967_7386_1) or (P_canaliculata_contig6516_19914_1) or (P_canaliculata_contig4929_17571_1) or (P_canaliculata_contig12779_3606_1) or (P_canaliculata_contig137_4755_1) or (P_canaliculata_contig2311_11245_1) or (P_canaliculata_contig28416_13039_1) or (P_canaliculata_contig8702_22550_1 and P_canaliculata_contig2875_13121_1) or (P_canaliculata_contig92241_23205_1) or (P_canaliculata_contig1969_9868_1 and P_canaliculata_contig248_11812_1) or (P_canaliculata_contig26988_12550_1) or (P_canaliculata_contig83973_22205_1) or (P_canaliculata_contig568_18704_1) or (P_canaliculata_contig46798_17135_1) or (P_canaliculata_contig81413_21899_1)

3. 3-sn-phosphatidate phosphohydrolase (PHOSPHATIDATE-PHOSPHATASE-RXN)
   a phosphatidate + H2O => a 1,2-diacyl-sn-glycerol + phosphate  (cytosol)
   Genes: (P_canaliculata_contig2388_11501_1) or (P_canaliculata_contig211_10494_1) or (P_canaliculata_contig8427_22229_1) or (P_canaliculata_contig62_19502_1) or (P_canaliculata_contig56_18593_1) or (P_canaliculata_contig1996_9987_1) or (P_canaliculata_contig29779_13416_1) or (P_canaliculata_contig11926_2474_1 and P_canaliculata_contig3843_15474_1) or (P_canaliculata_contig12896_3753_1) or (P_canaliculata_contig662_20026_1)

4. diacylglycerol O-acyltransferase (DIACYLGLYCEROL-O-ACYLTRANSFERASE-RXN)
   an acyl-CoA + a 1,2-diacyl-sn-glycerol => a triacyl-sn-glycerol + CoA  (cytosol)
   Genes: (P_canaliculata_contig22866_11138_1) or (P_canaliculata_contig3891_15558_1) or (P_canaliculata_contig23663_11428_1) or (P_canaliculata_contig81014_21856_1) or (P_canaliculata_contig17508_8863_1) or (P_canaliculata_contig7406_20980_1) or (P_canaliculata_contig2477_11800_1 and P_canaliculata_contig2256_11033_1) or (P_canaliculata_contig22866_11139_1) or (P_canaliculata_contig5295_18162_1) or (P_canaliculata_contig19111_9634_1) or (P_canaliculata_contig1008_155_1) or (P_canaliculata_contig20572_10278_1) or (P_canaliculata_contig17506_8862_1) or (P_canaliculata_contig17506_8862_1 and P_canaliculata_contig67_20120_1) or (P_canaliculata_contig3891_15558_1 and P_canaliculata_contig17508_8863_1 and P_canaliculata_contig7406_20980_1) or (P_canaliculata_contig640_19773_1)

5. diacylglycerol kinase (CTP dependent) (RXN-12959)
   CTP + a 1,2-diacyl-sn-glycerol => CDP + a phosphatidate + H+  (cytosol)
   Genes: (P_canaliculata_contig27851_12851_1) or (P_canaliculata_contig7703_21355_1)

6. RXN-1641
   a phosphatidylcholine + a 1,2-diacyl-sn-glycerol => a triacyl-sn-glycerol + a 2-lysophosphatidylcholine  (cytosol)
   Genes: (P_canaliculata_contig27301_12654_1 and P_canaliculata_contig35410_14798_1) or (P_canaliculata_contig151_6425_1) or (P_canaliculata_contig7279_20836_1) or (P_canaliculata_contig35410_14798_1)